AMP biosynthesis via salvage pathway in Desulfomicrobium norvegicum

Class: Purine metabolism. Proteins placed by automatic annotation (unreviewed entries).

Sub-pathway: AMP from ADP
Step 1 of 1: adenylate kinase (EC 2.7.4.3). Genes: adk (SAMN05421830_1209, A0A8G2C630)
  AMP + ATP = 2 ADP [RHEA:12973]
